A KEGG organism pathway
Organism: Kitasatospora cathayae (Prokaryotes > Bacteria > Actinomycetota > Kitasatospora)
The steps and any description are KEGG's general ones. This genome's genes are matched to them by orthology.
Only part of this genome's gene assignments is listed here.

[Reaction sequence 1]
1) beta-D-Glucose 6-phosphate => D-Glucono-1,5-lactone 6-phosphate. beta-D-Glucose 6-phosphate + NADP+ <=> D-Glucono-1,5-lactone 6-phosphate + NADPH + H+ (R02736, EC 1.1.1.363, 1.1.1.49). Catalysed by glucose-6-phosphate 1-dehydrogenase: zwf (O1G21_12370). Alternatively: beta-D-Glucose 6-phosphate + NAD+ <=> D-Glucono-1,5-lactone 6-phosphate + NADH + H+ (R10907, EC 1.1.1.363). Catalysed by glucose-6-phosphate 1-dehydrogenase: zwf.
2) D-Glucono-1,5-lactone 6-phosphate => 6-Phospho-D-gluconate. D-Glucono-1,5-lactone 6-phosphate + H2O <=> 6-Phospho-D-gluconate (R02035, EC 3.1.1.31). Catalysed by 6-phosphogluconolactonase: pgl (O1G21_12380); 6-phosphogluconolactonase: O1G21_02255.
3) 6-Phospho-D-gluconate => D-Ribulose 5-phosphate. 6-Phospho-D-gluconate + NADP+ <=> D-Ribulose 5-phosphate + CO2 + NADPH + H+ (R01528, EC 1.1.1.44). Catalysed by 6-phosphogluconate dehydrogenase: gndA (O1G21_02975), gnd (O1G21_19750). Alternatively: 6-Phospho-D-gluconate + NAD+ <=> D-Ribulose 5-phosphate + CO2 + NADH + H+ (R10221, EC 1.1.1.343). Catalysed by 6-phosphogluconate dehydrogenase: gndA, gnd.

[Reaction sequence 2 (genes listed for only part of it)]
1) beta-D-Glucose 6-phosphate => D-Glucono-1,5-lactone 6-phosphate. Reaction R02736 (zwf), as in step 1 of reaction sequence 1. Alternatively: Reaction R10907 (zwf), as in step 1 of reaction sequence 1.
2) D-Glucono-1,5-lactone 6-phosphate => 6-Phospho-D-gluconate. Reaction R02035 (pgl, O1G21_02255), as in step 2 of reaction sequence 1.
3) 6-Phospho-D-gluconate => D-Ribulose 5-phosphate. Reaction R01528 (gndA, gnd), as in step 3 of reaction sequence 1. Alternatively: Reaction R10221 (gndA, gnd), as in step 3 of reaction sequence 1.
4) D-Ribulose 5-phosphate <=> D-Xylulose 5-phosphate (R01529, EC 5.1.3.1). Catalysed by ribulose-phosphate 3-epimerase: rpe (O1G21_31665).
5) From the product of step 3: D-Ribulose 5-phosphate <=> D-Ribose 5-phosphate. Reaction R01056.
6) D-Ribose 5-phosphate + D-Xylulose 5-phosphate <=> Sedoheptulose 7-phosphate + D-Glyceraldehyde 3-phosphate. Reaction R01641.
7) Sedoheptulose 7-phosphate + D-Glyceraldehyde 3-phosphate <=> D-Erythrose 4-phosphate + D-Fructose 6-phosphate (R08575, EC 2.2.1.2). Catalysed by transaldolase: tal (O1G21_12365).
8) D-Erythrose 4-phosphate + D-Xylulose 5-phosphate <=> D-Fructose 6-phosphate + D-Glyceraldehyde 3-phosphate. Reaction R01067.
9) D-Fructose 6-phosphate <=> alpha-D-Glucose 6-phosphate. alpha-D-Glucose 6-phosphate <=> D-Fructose 6-phosphate (R13199, EC 5.3.1.9). Catalysed by glucose-6-phosphate isomerase: pgi (O1G21_24875).
10) alpha-D-Glucose 6-phosphate <=> beta-D-Glucose 6-phosphate (R02739, EC 5.3.1.9). Catalysed by glucose-6-phosphate isomerase: pgi.

[Further reactions]
D-Fructose 1,6-bisphosphate => D-Fructose 6-phosphate. D-Fructose 1,6-bisphosphate + H2O <=> D-Fructose 6-phosphate + Orthophosphate (R00762, EC 3.1.3.11). Catalysed by fructose-1,6-bisphosphatase II: glpX (O1G21_16120).
alpha-D-Glucose 6-phosphate <=> beta-D-Fructose 6-phosphate (R02740, EC 5.3.1.9). Catalysed by glucose-6-phosphate isomerase: pgi.
D-Gluconic acid => 6-Phospho-D-gluconate. ATP + D-Gluconic acid <=> ADP + 6-Phospho-D-gluconate (R01737, EC 2.7.1.12). Catalysed by gluconokinase: O1G21_07375.
alpha-D-Ribose 1-phosphate <=> D-Ribose 5-phosphate (R01057, EC 5.4.2.2). Catalysed by phosphoglucomutase: pgm (O1G21_37290).
2-Deoxy-D-ribose 5-phosphate <=> D-Glyceraldehyde 3-phosphate. 2-Deoxy-D-ribose 5-phosphate <=> D-Glyceraldehyde 3-phosphate + Acetaldehyde (R01066, EC 4.1.2.4). Catalysed by deoxyribose-phosphate aldolase: deoC (O1G21_23505).

Name of this pathway: Pentose phosphate pathway - Kitasatospora cathayae
KEGG pathway kch00030
Class: Metabolism > Carbohydrate metabolism

[Modules complete in this genome]
Pentose phosphate pathway, oxidative phase, glucose-6P => ribulose-5P (M00006)
Pentose phosphate pathway, non-oxidative phase, fructose-6P => ribose-5P (M00007)
